L-phenylalanine degradation in Hemiprocne comata

Class: Amino-acid degradation. Proteins placed by automatic annotation (unreviewed entries).

Sub-pathway: acetoacetate and fumarate from L-phenylalanine
Step 1 of 6: phenylalanine 4-monooxygenase (EC 1.14.16.1). Genes: Pah (HEMCOM_R09359, A0A7K9D7D9)
  (6R)-L-erythro-5,6,7,8-tetrahydrobiopterin + L-phenylalanine + O2 = (4aS,6R)-4a-hydroxy-L-erythro-5,6,7,8-tetrahydrobiopterin + L-tyrosine [RHEA:20273]
Step 2 of 6: tyrosine transaminase (EC 2.6.1.5); aromatic-amino-acid transaminase (EC 2.6.1.57). Genes: Tat (HEMCOM_R07872, A0A7K9DDF8)
  L-tyrosine + 2-oxoglutarate = 3-(4-hydroxyphenyl)pyruvate + L-glutamate [RHEA:15093]
Step 4 of 6: homogentisate 1,2-dioxygenase (EC 1.13.11.5). Genes: Hgd (HEMCOM_R12829, A0A7K9D7X4)
  homogentisate + O2 = 4-maleylacetoacetate + H(+) [RHEA:15449]
Step 5 of 6: maleylacetoacetate isomerase (EC 5.2.1.2); glutathione transferase (EC 2.5.1.18). Genes: Gstz1 (HEMCOM_R03618, A0A7K9CPA3)
  4-maleylacetoacetate = 4-fumarylacetoacetate [RHEA:14817]
  RX + glutathione = an S-substituted glutathione + a halide anion + H(+) [RHEA:16437]
Step 6 of 6: fumarylacetoacetase (EC 3.7.1.2). Genes: Fah (HEMCOM_R00385, A0A7K9DEF6)
  4-fumarylacetoacetate + H2O = acetoacetate + fumarate + H(+) [RHEA:10244]
